Pathway: Citrate cycle (TCA cycle) - Hirundo rustica (Barn swallow)
KEGG pathway hrt00020
Organism: Hirundo rustica (Barn swallow) (Eukaryotes > Animals > Birds > Passeriformes)
The steps and any description are KEGG's general ones. This genome's genes are matched to them by orthology.
Class: Metabolism > Carbohydrate metabolism

The citrate cycle (TCA cycle, Krebs cycle) is an important aerobic pathway for the final steps of the oxidation of carbohydrates and fatty acids. The cycle starts with acetyl-CoA, the activated form of acetate, derived from glycolysis and pyruvate oxidation for carbohydrates and from beta oxidation of fatty acids. The two-carbon acetyl group in acetyl-CoA is transferred to the four-carbon compound of oxaloacetate to form the six-carbon compound of citrate. In a series of reactions two carbons in citrate are oxidized to CO2 and the reaction pathway supplies NADH for use in the oxidative phosphorylation and other metabolic processes. The pathway also supplies important precursor metabolites including 2-oxoglutarate. At the end of the cycle the remaining four-carbon part is transformed back to oxaloacetate. According to the genome sequence data, many organisms seem to lack genes for the full cycle, but contain genes for specific segments.

## Citrate cycle (TCA cycle, Krebs cycle) (module M00009, complete in this genome)
1. Acetyl-CoA + Oxaloacetate <=> Citrate. Citrate + CoA <=> Acetyl-CoA + H2O + Oxaloacetate (R00351, EC 2.3.3.1). Catalysed by citrate synthase: CS (120764461).
2. Citrate <=> Isocitrate. Citrate <=> cis-Aconitate + H2O (R01325, EC 4.2.1.3). Catalysed by aconitate hydratase: ACO2 (120751564), ACO1 (120765359). Then: Isocitrate <=> cis-Aconitate + H2O (R01900, EC 4.2.1.3). Catalysed by aconitate hydratase: ACO2, ACO1. Alternatively: Citrate <=> Isocitrate (R01324, EC 4.2.1.3). Catalysed by aconitate hydratase: ACO2, ACO1.
3. Isocitrate => 2-Oxoglutarate. Isocitrate + NADP+ <=> Oxalosuccinate + NADPH + H+ (R01899, EC 1.1.1.42). Catalysed by isocitrate dehydrogenase: IDH2 (120758579), IDH1 (120755021). Then: Oxalosuccinate <=> 2-Oxoglutarate + CO2 (R00268, EC 1.1.1.42). Catalysed by isocitrate dehydrogenase: IDH2, IDH1. Alternatively: Isocitrate + NADP+ <=> 2-Oxoglutarate + CO2 + NADPH + H+ (R00267, EC 1.1.1.42). Catalysed by isocitrate dehydrogenase: IDH2, IDH1. Alternatively: Isocitrate + NAD+ <=> 2-Oxoglutarate + CO2 + NADH + H+ (R00709, EC 1.1.1.41). Catalysed by isocitrate dehydrogenase (NAD+): IDH3B (120752609), IDH3A (120759007).
4. 2-Oxoglutarate + Enzyme N6-(lipoyl)lysine => [Dihydrolipoyllysine-residue succinyltransferase] S-succinyldihydrolipoyllysine. 2-Oxoglutarate + Thiamin diphosphate <=> 3-Carboxy-1-hydroxypropyl-ThPP + CO2 (R00621, EC 1.2.4.2). Catalysed by 2-oxoglutarate dehydrogenase E1 component: OGDH (120763992), OGDHL (120755977). Then: 3-Carboxy-1-hydroxypropyl-ThPP + Enzyme N6-(lipoyl)lysine <=> [Dihydrolipoyllysine-residue succinyltransferase] S-succinyldihydrolipoyllysine + Thiamin diphosphate (R03316, EC 1.2.4.2). Catalysed by 2-oxoglutarate dehydrogenase E1 component: OGDH, OGDHL. Alternatively: 2-Oxoglutarate + Enzyme N6-(lipoyl)lysine <=> [Dihydrolipoyllysine-residue succinyltransferase] S-succinyldihydrolipoyllysine + CO2 (R01700, EC 1.2.4.2). Catalysed by 2-oxoglutarate dehydrogenase E1 component: OGDH, OGDHL.
5. [Dihydrolipoyllysine-residue succinyltransferase] S-succinyldihydrolipoyllysine <=> Succinyl-CoA + Enzyme N6-(dihydrolipoyl)lysine. Succinyl-CoA + Enzyme N6-(dihydrolipoyl)lysine <=> CoA + [Dihydrolipoyllysine-residue succinyltransferase] S-succinyldihydrolipoyllysine (R02570, EC 2.3.1.61). Catalysed by 2-oxoglutarate dehydrogenase E2 component (dihydrolipoamide succinyltransferase): DLST (120753663).
6. Enzyme N6-(dihydrolipoyl)lysine <=> Enzyme N6-(lipoyl)lysine. Enzyme N6-(dihydrolipoyl)lysine + NAD+ <=> Enzyme N6-(lipoyl)lysine + NADH + H+ (R07618, EC 1.8.1.4). Catalysed by dihydrolipoyl dehydrogenase: DLD (120751484).
7. Succinyl-CoA <=> Succinate. GTP + Succinate + CoA <=> GDP + Orthophosphate + Succinyl-CoA (R00432, EC 6.2.1.4). Catalysed by succinyl-CoA synthetase alpha subunit: SUCLG1 (120753084); succinyl-CoA synthetase beta subunit: SUCLG2 (120758315), SUCLA2 (120749207). Alternatively: ITP + Succinate + CoA <=> IDP + Orthophosphate + Succinyl-CoA (R00727, EC 6.2.1.4). Catalysed by succinyl-CoA synthetase alpha subunit: SUCLG1; succinyl-CoA synthetase beta subunit: SUCLG2, SUCLA2.
8. Succinate <=> Fumarate. Quinone + Succinate <=> Hydroquinone + Fumarate (R02164, EC 1.3.5.1). Catalysed by succinate dehydrogenase (ubiquinone) flavoprotein subunit: SDHA (120753702); succinate dehydrogenase (ubiquinone) iron-sulfur subunit: SDHB (120762224); succinate dehydrogenase (ubiquinone) cytochrome b560 subunit: SDHC (120748330); succinate dehydrogenase (ubiquinone) membrane anchor subunit: SDHD (120762621).
9. Fumarate <=> (S)-Malate. (S)-Malate <=> Fumarate + H2O (R01082, EC 4.2.1.2). Catalysed by fumarate hydratase, class II: FH (120753768).
10. (S)-Malate <=> Oxaloacetate. (S)-Malate + NAD+ <=> Oxaloacetate + NADH + H+ (R00342, EC 1.1.1.37). Catalysed by malate dehydrogenase: MDH1 (120751054); malate dehydrogenase: MDH2 (120761342).

## Pyruvate oxidation, pyruvate => acetyl-CoA (module M00307, complete in this genome)
1. Pyruvate + Thiamin diphosphate => 2-(alpha-Hydroxyethyl)thiamine diphosphate. Pyruvate + Thiamin diphosphate <=> 2-(alpha-Hydroxyethyl)thiamine diphosphate + CO2 (R00014, EC 1.2.4.1). Catalysed by pyruvate dehydrogenase E1 component subunit alpha: PDHA1 (120765923); pyruvate dehydrogenase E1 component subunit beta: PDHB (120758476).
2. 2-(alpha-Hydroxyethyl)thiamine diphosphate + Enzyme N6-(lipoyl)lysine <=> [Dihydrolipoyllysine-residue acetyltransferase] S-acetyldihydrolipoyllysine + Thiamin diphosphate (R03270, EC 1.2.4.1). Catalysed by pyruvate dehydrogenase E1 component subunit alpha: PDHA1; pyruvate dehydrogenase E1 component subunit beta: PDHB.
3. [Dihydrolipoyllysine-residue acetyltransferase] S-acetyldihydrolipoyllysine <=> Acetyl-CoA + Enzyme N6-(dihydrolipoyl)lysine. Acetyl-CoA + Enzyme N6-(dihydrolipoyl)lysine <=> CoA + [Dihydrolipoyllysine-residue acetyltransferase] S-acetyldihydrolipoyllysine (R02569, EC 2.3.1.12). Catalysed by pyruvate dehydrogenase E2 component (dihydrolipoyllysine-residue acetyltransferase): DLAT (120762573).
- Alternative to steps 1-3: Pyruvate => Acetyl-CoA. Pyruvate + CoA + NAD+ <=> Acetyl-CoA + CO2 + NADH + H+ (R00209, EC 1.2.1.104). Catalysed by pyruvate dehydrogenase E1 component subunit alpha: PDHA1; pyruvate dehydrogenase E1 component subunit beta: PDHB; dihydrolipoyl dehydrogenase: DLD; pyruvate dehydrogenase E2 component (dihydrolipoyllysine-residue acetyltransferase): DLAT.
4. Enzyme N6-(dihydrolipoyl)lysine <=> Enzyme N6-(lipoyl)lysine. Reaction R07618 (DLD), as in step 6 of module M00009.

## Further reactions
- Acetyl-CoA + Oxaloacetate <=> Citrate. ATP + Citrate + CoA <=> ADP + Orthophosphate + Acetyl-CoA + Oxaloacetate (R00352, EC 2.3.3.8). Catalysed by ATP citrate (pro-S)-lyase: ACLY (120763649).
- Oxaloacetate => Phosphoenolpyruvate. GTP + Oxaloacetate <=> GDP + Phosphoenolpyruvate + CO2 (R00431, EC 4.1.1.32). Catalysed by phosphoenolpyruvate carboxykinase (GTP): PCK1 (120760224).
- Oxaloacetate => Phosphoenolpyruvate. ITP + Oxaloacetate <=> IDP + Phosphoenolpyruvate + CO2 (R00726, EC 4.1.1.32). Catalysed by phosphoenolpyruvate carboxykinase (GTP): PCK1.

## Compounds on the reference map, across all species
Pyruvate; Acetyl-CoA; 2-Oxoglutarate; Oxaloacetate; Succinate; Thiamin diphosphate; Phosphoenolpyruvate; Succinyl-CoA; Fumarate; (S)-Malate; Citrate; Isocitrate; cis-Aconitate; 2-(alpha-Hydroxyethyl)thiamine diphosphate; Oxalosuccinate; 3-Carboxy-1-hydroxypropyl-ThPP; Enzyme N6-(lipoyl)lysine; Enzyme N6-(dihydrolipoyl)lysine; [Dihydrolipoyllysine-residue succinyltransferase] S-succinyldihydrolipoyllysine; [Dihydrolipoyllysine-residue acetyltransferase] S-acetyldihydrolipoyllysine

## Modules complete in this genome
- Citrate cycle, first carbon oxidation, oxaloacetate => 2-oxoglutarate (M00010)
- Citrate cycle, second carbon oxidation, 2-oxoglutarate => oxaloacetate (M00011)
- Gluconeogenesis, oxaloacetate => fructose-6P (M00003)
- Citrate cycle (TCA cycle, Krebs cycle) (M00009)
- Pyruvate oxidation, pyruvate => acetyl-CoA (M00307)

## Related pathways
- Glycolysis / Gluconeogenesis; Ascorbate and aldarate metabolism; Fatty acid biosynthesis; Fatty acid elongation; Fatty acid degradation; Oxidative phosphorylation; Arginine biosynthesis; Alanine, aspartate and glutamate metabolism; Valine, leucine and isoleucine degradation; Tyrosine metabolism; D-Amino acid metabolism; Glyoxylate and dicarboxylate metabolism
